Glycolysis in Pseudomonas putida KT2440

Genome GCF_000007565.2 (Gammaproteobacteria); 10 of 18 orthologous groups present.

- Glk, Glucokinase (COG0837; EC 2.7.1.2): PP_RS05285 (WP_010952193.1, 319 aa)
- Pgi, Glucose-6-phosphate isomerase (COG0166; EC 5.3.1.9): PP_RS09295 (WP_010952844.1, 554 aa), PP_RS24510 (WP_010955350.1, 554 aa)
- RbsK, 6-phosphofructokinase, ribokinase family (COG0524; EC 2.7.1.11): PP_RS12820 (WP_010953405.1, 302 aa), PP_RS17595 (WP_010954251.1, 316 aa)
- Fba, Fructose bisphosphate aldolase, class II (COG0191; EC 4.1.2.13): PP_RS25885 (WP_010955535.1, 354 aa)
- TpiA, Triosephosphate isomerase (COG0149; EC 5.3.1.1): PP_RS24595 (WP_003249956.1, 251 aa)
- GapA, Glyceraldehyde-3-phosphate dehydrogenase (COG0057; EC 1.2.1.12): PP_RS05275 (WP_010952192.1, 333 aa), PP_RS11150 (WP_010953137.1, 487 aa), PP_RS25905 (WP_010955538.1, 352 aa)
- Pgk, 3-phosphoglycerate kinase (COG0126; EC 2.7.2.3): PP_RS25900 (WP_010955537.1, 387 aa)
- GpmI, Phosphoglycerate mutase, BPG-independent (COG0696; EC 5.4.2.12): PP_RS26360 (WP_010955606.1, 511 aa)
- Eno, Enolase (COG0148; EC 4.2.1.11): PP_RS08310 (WP_003252333.1, 429 aa)
- PykF, Pyruvate kinase (COG0469; EC 2.7.1.40): PP_RS07040 (WP_003251912.1, 484 aa), PP_RS22335 (WP_003254349.1, 471 aa)
Not found in this genome: Hxk (COG5026), OxdD (COG2140), PfkA (COG0205), Pfk2 (COG4809), Fba1 (COG3588), FbaB (COG1830), GpmA (COG0588), ApgM (COG3635)
